Organism: Pectinatus frisingensis MB139, genome GCF_014076555.1 (Negativicutes); 2 of 3 orthologous groups of one pathway present.

- ThrB, Homoserine kinase (COG0083; EC 2.7.1.39): F8M42_RS09855 (WP_229711328.1, 305 aa)
  L-homoserine + ATP = O-phospho-L-homoserine + ADP + H(+)
- ThrC, Threonine synthase (COG0498; EC 4.2.3.1): F8M42_RS01105 (WP_182187587.1, 366 aa), F8M42_RS05675 (WP_182188370.1, 495 aa)
  O-phospho-L-homoserine + H2O = L-threonine + phosphate
Not found in this genome: SrkA (COG2334)

Pathway or system: Threonine biosynthesis.
